Organism: Janibacter alkaliphilus. Proteins placed by automatic annotation (unreviewed entries).

Member: pyridoxal 5'-phosphate synthase (glutamine hydrolyzing) (EC 4.3.3.6). Genes: pdxS (BJY28_001789, A0A852X7A4)
  aldehydo-D-ribose 5-phosphate + D-glyceraldehyde 3-phosphate + L-glutamine = pyridoxal 5'-phosphate + L-glutamate + phosphate + 3 H2O + H(+) [RHEA:31507]
Member: pyridoxal 5'-phosphate synthase (glutamine hydrolyzing) (EC 4.3.3.6); glutaminase (EC 3.5.1.2). Genes: pdxT (BJY28_001788, A0A852X380)
  aldehydo-D-ribose 5-phosphate + D-glyceraldehyde 3-phosphate + L-glutamine = pyridoxal 5'-phosphate + L-glutamate + phosphate + 3 H2O + H(+) [RHEA:31507]
  L-glutamine + H2O = L-glutamate + NH4(+) [RHEA:15889]

Pathway: pyridoxal 5'-phosphate biosynthesis (cofactor biosynthesis) in Janibacter alkaliphilus.
